AGORA2 Grimontia hollisae CIP 101886: Cell wall biosynthesis
Organism: Grimontia hollisae CIP 101886
36 reactions and 22 genes.
Reactions are grouped by the subsystem they have in other AGORA2 strains.

- CMP + 2 H+ + Plasmenylethanolamine <-> 1-Alkenyl-2-acylglycerol + CDP-ethanolamine(1-) in the cytoplasm. R07384, encoded by g.2925.peg.3535. MetaNetX MNXR17268.
- N-Acetyl-beta-D-mannosaminyl-1,4-N-acetyl-D- glucosaminyldiphosphoundecaprenol + 45 CDPglycerol <-> 45 CMP + 45 H+ + Prenol-45n teichoic acid in the cytoplasm. CDP-glycerol polyglycerophosphate glycerophosphotransferase, encoded by unknown gene and g.2925.peg.2649. MetaNetX MNXR28650.
- Ethanolamine -> Acetaldehyde + Ammonium in the cytoplasm. Ethanolamine ammonia-lyase (EC 4.3.1.7), encoded by g.2925.peg.910. Rhea 15316; KEGG R00749; MetaNetX MNXR97968.
- Ethanolamine + phosphate -> (2-Aminoethyl)phosphonate + Hydrogen peroxide in the cytoplasm. Ethanolamine phosphorylase (EC 4.99.1.-), encoded by g.2925.peg.1682. MetaNetX MNXR15609.
- Acetyl-CoA + D-Glucosamine 1-phosphate -> N-Acetyl-D-glucosamine 1-phosphate + CoA + H+ in the cytoplasm. glucosamine-1-phosphate N-acetyltransferase (EC 2.3.1.157), encoded by 675812.3.87_5_4.peg. MetaNetX MNXR2417.
- ATP + Ammonium + Undecaprenyl-diphospho-N-acetylmuramoyl-(N-acetylglucosamine)-L-alanyl-D-glutamyl-L-lysyl-D-alanyl-D-alanine -> ADP + H+ + phosphate + Undecaprenyl-diphospho-N-acetylmuramoyl-(N-acetylglucosamine)-L-alanyl-D-glutaminyl-L-lysyl-D-alanyl-D-alanine in the cytoplasm. glutamine synthetase (uaaAgld) (EC 6.3.1.2), encoded by g.2925.peg.333. MetaNetX MNXR83019.
- Glycerol 3-phosphate + fa6coa,Iso-C16:0 CoA Isohexadecanoyl-CoA <-> 1-hexadecanoyl-sn-glycerol 3-phosphate + CoA in the cytoplasm. Hexadecanoyl(palmitoyl)-glycerol-3-phosphate O-acyltransferase, encoded by g.2925.peg.3585 or (g.2925.peg.1717 and g.2925.peg.2415). MetaNetX MNXR80496.
- D-Glucosamine 1-phosphate <-> D-Glucosamine 6-phosphate in the cytoplasm. phosphoglucosamine mutase (EC 5.4.2.10), encoded by 675812.3.1876_3.peg. MetaNetX MNXR4183.
- Glycerol 3-phosphate + Stearoyl-CoA (n-C18:0CoA) -> 1-octadecanoyl-sn-glycerol 3-phosphate + CoA in the cytoplasm. Stearoyl-glycerol-3-phosphate O-acyltransferase, encoded by g.2925.peg.3585 or (g.2925.peg.1717 and g.2925.peg.2415). MetaNetX MNXR92341.
- Glycerol 3-phosphate + Tetradecanoyl-CoA (n-C14:0CoA) <-> 1-tetradecanoyl-sn-glycerol 3-phosphate + CoA in the cytoplasm. Tetradecanoyl-CoA(myristoyl)-glycerol-3-phosphate O-acyltransferase, encoded by g.2925.peg.3585 or (g.2925.peg.2415 and g.2925.peg.1717). MetaNetX MNXR28660.
- dTDP-4-dehydro-6-deoxy-alpha-D-glucose(2-) -> dTDP-4-dehydro-6-deoxy-L-mannose(2-) in the cytoplasm. DTDP-4-Dehydrorhamnose 3, 5-Epimerase (EC 5.1.3.13), encoded by g.2925.peg.2152. MetaNetX MNXR74752.
- Myristoyllipoteichoic acid (n=24), linked, unsubstituted + 24 UDP-N-acetyl-alpha-D-glucosamine(2-) <-> 24 H+ + Myristoyllipoteichoic acid (n=24), linked, N-acetyl-D-glucosamine + 24 UDP in the cytoplasm. myristoyl-lipoteichoic acid synthesis (n=24), linked, N-acetylglucosamine substituted (EC 2.7.8.-), encoded by g.2925.peg.2149. MetaNetX MNXR67455.
- Palmitoyllipoteichoic acid (n=24), linked, unsubstituted + 24 UDP-N-acetyl-alpha-D-glucosamine(2-) <-> 24 H+ + Palmitoyllipoteichoic acid (n=24), linked, N-acetyl-D-glucosamine + 24 UDP in the cytoplasm. palmitoyl-lipoteichoic acid synthesis (n=24), linked, N-acetylglucosamine substituted (EC 2.7.8.-), encoded by g.2925.peg.2149. MetaNetX MNXR67454.
- Stearoyllipoteichoic acid (n=24), linked, unsubstituted + 24 UDP-N-acetyl-alpha-D-glucosamine(2-) <-> 24 H+ + Stearoyllipoteichoic acid (n=24), linked, N-acetyl-D-glucosamine + 24 UDP in the cytoplasm. stearoyl-lipoteichoic acid synthesis (n=24), linked, N-acetylglucosamine substituted (EC 2.7.8.-), encoded by g.2925.peg.2149. MetaNetX MNXR67456.
- Anteisopentadecanoyllipoteichoic acid (n=24), linked, unsubstituted + 24 UDP-N-acetyl-alpha-D-glucosamine(2-) <-> Anteisopentadecanoyllipoteichoic acid (n=24), linked, N-acetyl-D-glucosamine + 24 H+ + 24 UDP in the cytoplasm. anteisopentadecanoyl-lipoteichoic acid synthesis (n=24), linked, N-acetylglucosamine substituted (EC 2.7.8.-), encoded by g.2925.peg.2149. MetaNetX MNXR67461.
- Anteisoheptadecanoyllipoteichoic acid (n=24), linked, unsubstituted + 24 UDP-N-acetyl-alpha-D-glucosamine(2-) <-> Anteisoheptadecanoyllipoteichoic acid (n=24), linked, N-acetyl-D-glucosamine + 24 H+ + 24 UDP in the cytoplasm. anteisoheptadecanoyl-lipoteichoic acid synthesis (n=24), linked, N-acetylglucosamine substituted (EC 2.7.8.-), encoded by g.2925.peg.2149. MetaNetX MNXR67458.
- Isotetradecanoyllipoteichoic acid (n=24), linked, unsubstituted + 24 UDP-N-acetyl-alpha-D-glucosamine(2-) <-> 24 H+ + Isotetradecanoyllipoteichoic acid (n=24), linked, N-acetyl-D-glucosamine + 24 UDP in the cytoplasm. isotetradecanoyl-lipoteichoic acid synthesis (n=24), linked, N-acetylglucosamine substituted (EC 2.7.8.-), encoded by g.2925.peg.2149. MetaNetX MNXR67459.
- Isopentadecanoyllipoteichoic acid (n=24), linked, unsubstituted + 24 UDP-N-acetyl-alpha-D-glucosamine(2-) <-> 24 H+ + Isopentadecanoyllipoteichoic acid (n=24), linked, N-acetyl-D-glucosamine + 24 UDP in the cytoplasm. isopentadecanoyl-lipoteichoic acid synthesis (n=24), linked, N-acetylglucosamine substituted (EC 2.7.8.-), encoded by g.2925.peg.2149. MetaNetX MNXR67460.
- Isohexadecanoyllipoteichoic acid (n=24), linked, unsubstituted + 24 UDP-N-acetyl-alpha-D-glucosamine(2-) <-> 24 H+ + Isohexadecanoyllipoteichoic acid (n=24), linked, N-acetyl-D-glucosamine + 24 UDP in the cytoplasm. isohexadecanoyl-lipoteichoic acid synthesis (n=24), linked, N-acetylglucosamine substituted (EC 2.7.8.-), encoded by g.2925.peg.2149. MetaNetX MNXR67462.
- Isoheptadecanoyllipoteichoic acid (n=24), linked, unsubstituted + 24 UDP-N-acetyl-alpha-D-glucosamine(2-) <-> 24 H+ + Isoheptadecanoyllipoteichoic acid (n=24), linked, N-acetyl-D-glucosamine + 24 UDP in the cytoplasm. isoheptadecanoyl-lipoteichoic acid synthesis (n=24), linked, N-acetylglucosamine substituted (EC 2.7.8.-), encoded by g.2925.peg.2149. MetaNetX MNXR67457.
- H+ + NADPH + UDP-N-acetyl-3-O-(1-carboxyvinyl)-D-glucosamine -> NADP+ + UDP-N-acetylmuramate in the cytoplasm. UDP-N-acetylenolpyruvoylglucosamine reductase (EC 1.1.1.158), encoded by g.2925.peg.2850. MetaNetX MNXR55988.
- L-alanine + ATP + UDP-N-acetylmuramate -> ADP + H+ + phosphate + UDP-N-acetylmuramoyl-L-alanine in the cytoplasm. UDP-N-acetylmuramoyl-L-alanine synthetase (EC 6.3.2.8), encoded by g.2925.peg.3285. MetaNetX MNXR55986.
- ATP + D-Glutamate + UDP-N-acetylmuramoyl-L-alanine -> ADP + H+ + phosphate + UDP-N-acetylmuramoyl-L-alanyl-D-glutamate in the cytoplasm. UDP-N-acetylmuramoyl-L-alanyl-D-glutamate synthetase (EC 6.3.2.9), encoded by g.2925.peg.3396. MetaNetX MNXR5205.
- meso-2,6-Diaminoheptanedioate + ATP + UDP-N-acetylmuramoyl-L-alanyl-D-glutamate -> ADP + H+ + phosphate + UDP-N-acetylmuramoyl-L-alanyl-D-gamma-glutamyl-meso-2,6-diaminopimelate in the cytoplasm. UDP-N-acetylmuramoyl-L-alanyl-D-glutamyl-meso-2,6-diaminopimelate synthetase (EC 6.3.2.13), encoded by g.2925.peg.3511. MetaNetX MNXR5186.
- D-Alanyl-D-alanine + ATP + UDP-N-acetylmuramoyl-L-alanyl-D-gamma-glutamyl-meso-2,6-diaminopimelate -> ADP + H+ + phosphate + UDP-N-acetylmuramoyl-L-alanyl-D-glutamyl-meso-2,6-diaminopimeloyl-D-alanyl-D-alanine in the cytoplasm. UDP-N-acetylmuramoyl-L-alanyl-D-glutamyl-meso-2,6-diaminopimeloyl-D-alanyl-D-alanine synthetase (EC 6.3.2.15), no gene assigned. MetaNetX MNXR5251.
- Undecaprenyl phosphate + UDP-N-acetylmuramoyl-L-alanyl-D-glutamyl-meso-2,6-diaminopimeloyl-D-alanyl-D-alanine -> Undecaprenyl-diphospho-N-acetylmuramoyl-L-alanyl-D-glutamyl-meso-2,6-diaminopimeloyl-D-alanyl-D-alanine + UMP in the cytoplasm. phospho-N-acetylmuramoyl-pentapeptide-transferase (meso-2,6-diaminopimelate) (EC 2.7.8.13), encoded by g.2925.peg.3535. MetaNetX MNXR4101.
- UDP-N-acetyl-alpha-D-glucosamine(2-) + Undecaprenyl-diphospho-N-acetylmuramoyl-L-alanyl-D-glutamyl-meso-2,6-diaminopimeloyl-D-alanyl-D-alanine -> H+ + Undecaprenyl-diphospho-N-acetylmuramoyl-(N-acetylglucosamine)-L-ala-D-glu-meso-2,6-diaminopimeloyl-D-ala-D-ala + UDP in the cytoplasm. UDP-N-acetylglucosamine-N-acetylmuramyl-(pentapeptide)pyrophosphoryl-undecaprenol N-acetylglucosamine transferase (EC 2.4.1.227), encoded by g.2925.peg.3346. MetaNetX MNXR55985.
- ATP + Ammonium + Undecaprenyl-diphospho-N-acetylmuramoyl-(N-acetylglucosamine)-L-ala-D-glu-meso-2,6-diaminopimeloyl-D-ala-D-ala -> ADP + H+ + phosphate + Undecaprenyl-diphospho-N-acetylmuramoyl-(N-acetylglucosamine)-L-alanyl-D-glutaminyl-meso-2,6-diaminopimeloyl-D-alanyl-D-alanine in the cytoplasm. glutamine synthetase (uaagmda) (EC 6.3.1.2), encoded by g.2925.peg.333. MetaNetX MNXR83021.
- Peptidoglycan polymer (n-1 subunits) + H+ + Undecaprenyl-diphospho-N-acetylmuramoyl-(N-acetylglucosamine)-L-ala-D-glu-meso-2,6-diaminopimeloyl-D-ala-D-ala -> Peptidoglycan polymer (n subunits) + CO2 + Undecaprenyl diphosphate in the cytoplasm. Peptidoglycan subunit synthesis, encoded by g.2925.peg.2666 or g.2925.peg.3538. MetaNetX MNXR67415.
- H2O + Undecaprenyl diphosphate -> H+ + phosphate + Undecaprenyl phosphate in the cytoplasm. undecaprenyl-diphosphatase (EC 3.6.1.27), encoded by g.2925.peg.1712. MetaNetX MNXR55989.
- UDP-N-acetyl-alpha-D-glucosamine(2-) + Undecaprenyl phosphate -> UMP + Undecaprenyl diphospho N-acetyl-glucosamine in the cytoplasm. UDP-N-acetylglucosamine:undecaprenylphosphate N-acetylglucosamine -1-phosphate transferase (EC 2.7.8.33), encoded by g.2925.peg.2149. MetaNetX MNXR81467.
- UDP-N-acetylmuramoyl-L-alanyl-gamma-D-glutamyl-L-lysyl-D-alanyl-D-alanine + Undecaprenyl phosphate -> Undecaprenyl-diphospho-N-acetylmuramoyl-L-alanyl-gamma-D-glutamyl-L-lysyl-D-alanyl-D-alanine + UMP in the cytoplasm. phospho-N-acetylmuramoyl-pentapeptide-transferase (gamma-glutamate) (EC 2.7.8.13), encoded by g.2925.peg.3535. MetaNetX MNXR55822.
- Undecaprenyl-diphospho-N-acetylmuramoyl-L-alanyl-gamma-D-glutamyl-L-lysyl-D-alanyl-D-alanine + UDP-N-acetyl-alpha-D-glucosamine(2-) -> H+ + Undecaprenyl-diphospho-N-acetylmuramoyl-(N-acetylglucosamine)-L-alanyl-gamma-D-glutamyl-L-lysyl-D-alanyl-D-alanine + UDP in the cytoplasm. UDP-N-acetylglucosamine-N-acetylmuramyl-(pentapeptide)pyrophosphoryl-undecaprenol N-acetylglucosamine transferase (EC 2.4.1.227), encoded by g.2925.peg.3346. MetaNetX MNXR55984.
- ATP + Ammonium + Undecaprenyl-diphospho-N-acetylmuramoyl-(N-acetylglucosamine)-L-alanyl-gamma-D-glutamyl-L-lysyl-D-alanyl-D-alanine -> ADP + H+ + phosphate + Undecaprenyl-diphospho-N-acetylmuramoyl-(N-acetylglucosamine)-L-alanyl-D-isoglutaminyl-L-lysyl-D-alanyl-D-alanine in the cytoplasm. glutamine synthetase (uaaGgla) (EC 6.3.1.2), encoded by g.2925.peg.333. MetaNetX MNXR83020.
- Farnesyl diphosphate + 8 Isopentenyl diphosphate -> 8 Diphosphate + Undecaprenyl diphosphate in the cytoplasm. Undecaprenyl diphosphate synthase (EC 2.5.1.31), encoded by g.2925.peg.2687. MetaNetX MNXR55990.
- 2-Octaprenyl-6-methoxy-1,4-benzoquinone + S-Adenosyl-L-methionine -> 2-Octaprenyl-3-methyl-6-methoxy-1,4-benzoquinone + S-Adenosyl-L-homocysteine + H+ in the cytoplasm. URFGTT (EC 2.1.1.-), encoded by 675812.3.211_13.peg. MetaNetX MNXR56039.